Pathway: Toluene degradation - Streptomyces fodineus
KEGG pathway spun00623
Organism: Streptomyces fodineus (Prokaryotes > Bacteria > Actinomycetota > Streptomyces)
Derived from the reference map by orthology, which does not show that the pathway is active here.
Class: Metabolism > Xenobiotics biodegradation and metabolism

Reactions:
- Benzaldehyde => Benzoate. Benzaldehyde + NAD+ + H2O <=> Benzoate + NADH + H+ (R01419, EC 1.2.1.28). Catalysed by benzaldehyde dehydrogenase (NAD): BFF78_04635.
- 3-Hydroxybenzaldehyde => 3-Hydroxybenzoate. 3-Hydroxybenzaldehyde + NAD+ + H2O <=> 3-Hydroxybenzoate + NADH + H+ (R07667, EC 1.2.1.28). Catalysed by benzaldehyde dehydrogenase (NAD): BFF78_04635.
- 4-Hydroxybenzaldehyde => 4-Hydroxybenzoate. 4-Hydroxybenzaldehyde + NAD+ + H2O <=> 4-Hydroxybenzoate + NADH + H+ (R01293, EC 1.2.1.28). Catalysed by benzaldehyde dehydrogenase (NAD): BFF78_04635.
- 3-Chloro-2-methyldienelactone => 3-Chloro-2-methylmaleylacetate. 3-Chloro-2-methyldienelactone + H2O <=> 3-Chloro-2-methylmaleylacetate (R09220, EC 3.1.1.45). Catalysed by carboxymethylenebutenolidase: BFF78_01970.
- 2-Chloro-5-methyl-cis-dienelactone => 2-Chloro-5-methylmaleylacetate. 2-Chloro-5-methyl-cis-dienelactone + H2O <=> 2-Chloro-5-methylmaleylacetate (R09222, EC 3.1.1.45). Catalysed by carboxymethylenebutenolidase: BFF78_01970.
